Organism: Psittacicella melopsittaci. Proteins placed by automatic annotation (unreviewed entries).

Sub-pathway: uracil from uridine (phosphorylase route)
Step 1 of 1: uridine phosphorylase (EC 2.4.2.3); pyrimidine-nucleoside phosphorylase (EC 2.4.2.2). Genes: CJP74_07030 (A0A3A1Y5P1)
  uridine + phosphate = alpha-D-ribose 1-phosphate + uracil [RHEA:24388]

Sub-pathway: UMP from uracil
Step 1 of 1: uracil phosphoribosyltransferase (EC 2.4.2.9). Genes: upp (CJP74_05170, A0A3A1Y4C8)
  UMP + diphosphate = 5-phospho-alpha-D-ribose 1-diphosphate + uracil [RHEA:13017]

Pathway: UMP biosynthesis via salvage pathway (pyrimidine metabolism) in Psittacicella melopsittaci.
